Organism: Eutrema salsugineum
Source: PlantRegMap
Method: promoter motif matches that lie in conserved elements or pass the FunTFBS conservation filter

Targets with a functional binding site (FunTFBS) (235):
Thhalv10000007m.g, Thhalv10000162m.g, Thhalv10000176m.g, Thhalv10000573m.g, Thhalv10000728m.g, Thhalv10000739m.g, Thhalv10000838m.g, Thhalv10000943m.g, Thhalv10000956m.g, Thhalv10001208m.g, Thhalv10001293m.g, Thhalv10001295m.g, Thhalv10001303m.g, Thhalv10001343m.g, Thhalv10001393m.g, Thhalv10001646m.g, Thhalv10001674m.g, Thhalv10001849m.g, Thhalv10002010m.g, Thhalv10002446m.g, Thhalv10003447m.g, Thhalv10003670m.g, Thhalv10003700m.g, Thhalv10003757m.g, Thhalv10003765m.g,
Thhalv10003782m.g, Thhalv10003793m.g, Thhalv10003799m.g, Thhalv10003879m.g, Thhalv10003939m.g, Thhalv10003965m.g, Thhalv10004010m.g, Thhalv10004144m.g, Thhalv10004197m.g, Thhalv10004200m.g, Thhalv10004215m.g, Thhalv10004336m.g, Thhalv10004427m.g, Thhalv10004584m.g, Thhalv10004733m.g, Thhalv10004788m.g, Thhalv10004968m.g, Thhalv10005042m.g, Thhalv10005052m.g, Thhalv10005252m.g, Thhalv10005256m.g, Thhalv10005280m.g, Thhalv10005362m.g, Thhalv10005455m.g, Thhalv10005778m.g,
Thhalv10006095m.g, Thhalv10006183m.g, Thhalv10006200m.g, Thhalv10006327m.g, Thhalv10006440m.g, Thhalv10006504m.g, Thhalv10006638m.g, Thhalv10006677m.g, Thhalv10006712m.g, Thhalv10006956m.g, Thhalv10007073m.g, Thhalv10007186m.g, Thhalv10007372m.g, Thhalv10007608m.g, Thhalv10007907m.g, Thhalv10007923m.g, Thhalv10008119m.g, Thhalv10008133m.g, Thhalv10008134m.g, Thhalv10008144m.g, Thhalv10008165m.g, Thhalv10008273m.g, Thhalv10008591m.g, Thhalv10008660m.g, Thhalv10008791m.g,
Thhalv10008859m.g, Thhalv10008891m.g, Thhalv10009159m.g, Thhalv10009520m.g, Thhalv10009604m.g, Thhalv10010182m.g, Thhalv10010196m.g, Thhalv10010221m.g, Thhalv10010225m.g, Thhalv10010460m.g, Thhalv10010784m.g, Thhalv10011301m.g, Thhalv10011404m.g, Thhalv10011495m.g, Thhalv10011534m.g, Thhalv10011639m.g, Thhalv10012416m.g, Thhalv10012528m.g, Thhalv10012545m.g, Thhalv10012552m.g, Thhalv10012720m.g, Thhalv10012777m.g, Thhalv10012834m.g, Thhalv10012845m.g, Thhalv10012894m.g,
Thhalv10012993m.g, Thhalv10013048m.g, Thhalv10013334m.g, Thhalv10013351m.g, Thhalv10013481m.g, Thhalv10013493m.g, Thhalv10013550m.g, Thhalv10013686m.g, Thhalv10013699m.g, Thhalv10013747m.g, Thhalv10013751m.g, Thhalv10013758m.g, Thhalv10014049m.g, Thhalv10014355m.g, Thhalv10014398m.g, Thhalv10014607m.g, Thhalv10014612m.g, Thhalv10014736m.g, Thhalv10014833m.g, Thhalv10014864m.g, Thhalv10014987m.g, Thhalv10015199m.g, Thhalv10015202m.g, Thhalv10015722m.g, Thhalv10015785m.g,
Thhalv10016095m.g, Thhalv10016139m.g, Thhalv10016179m.g, Thhalv10016285m.g, Thhalv10016494m.g, Thhalv10016830m.g, Thhalv10016881m.g, Thhalv10016966m.g, Thhalv10017014m.g, Thhalv10017191m.g, Thhalv10017233m.g, Thhalv10017243m.g, Thhalv10017475m.g, Thhalv10017484m.g, Thhalv10017502m.g, Thhalv10017993m.g, Thhalv10018397m.g, Thhalv10018453m.g, Thhalv10018522m.g, Thhalv10018541m.g, Thhalv10018561m.g, Thhalv10018757m.g, Thhalv10018770m.g, Thhalv10019025m.g, Thhalv10019026m.g,
Thhalv10019098m.g, Thhalv10019277m.g, Thhalv10019625m.g, Thhalv10019779m.g, Thhalv10019786m.g, Thhalv10019901m.g, Thhalv10019903m.g, Thhalv10019983m.g, Thhalv10020342m.g, Thhalv10020643m.g, Thhalv10020682m.g, Thhalv10020725m.g, Thhalv10020803m.g, Thhalv10020980m.g, Thhalv10021004m.g, Thhalv10021220m.g, Thhalv10021359m.g, Thhalv10021463m.g, Thhalv10021516m.g, Thhalv10021543m.g, Thhalv10021724m.g, Thhalv10021734m.g, Thhalv10021855m.g, Thhalv10021902m.g, Thhalv10021970m.g,
Thhalv10022018m.g, Thhalv10022439m.g, Thhalv10022589m.g, Thhalv10022776m.g, Thhalv10022886m.g, Thhalv10023291m.g, Thhalv10023558m.g, Thhalv10023612m.g, Thhalv10023739m.g, Thhalv10024122m.g, Thhalv10024176m.g, Thhalv10024181m.g, Thhalv10024227m.g, Thhalv10024278m.g, Thhalv10024297m.g, Thhalv10024374m.g, Thhalv10024394m.g, Thhalv10024434m.g, Thhalv10024538m.g, Thhalv10024585m.g, Thhalv10024628m.g, Thhalv10024639m.g, Thhalv10024726m.g, Thhalv10024768m.g, Thhalv10024841m.g,
Thhalv10024900m.g, Thhalv10025154m.g, Thhalv10025247m.g, Thhalv10025276m.g, Thhalv10025290m.g, Thhalv10025468m.g, Thhalv10025588m.g, Thhalv10025678m.g, Thhalv10025796m.g, Thhalv10026280m.g, Thhalv10026291m.g, Thhalv10026395m.g, Thhalv10026434m.g, Thhalv10026462m.g, Thhalv10026675m.g, Thhalv10027016m.g, Thhalv10027262m.g, Thhalv10027414m.g, Thhalv10027425m.g, Thhalv10027503m.g, Thhalv10027905m.g, Thhalv10027934m.g, Thhalv10028205m.g, Thhalv10028338m.g, Thhalv10028349m.g,
Thhalv10028369m.g, Thhalv10028417m.g, Thhalv10028473m.g, Thhalv10028573m.g, Thhalv10028857m.g, Thhalv10028897m.g, Thhalv10028984m.g, Thhalv10029044m.g, Thhalv10029052m.g, Thhalv10029427m.g

Targets with a motif in a conserved element (856):
Thhalv10015391m.g, Thhalv10006150m.g, Thhalv10021527m.g, Thhalv10023021m.g, Thhalv10027216m.g, Thhalv10012787m.g, Thhalv10003647m.g, Thhalv10019950m.g, Thhalv10018309m.g, Thhalv10009418m.g, Thhalv10010849m.g, Thhalv10000120m.g, Thhalv10007076m.g, Thhalv10020789m.g, Thhalv10007160m.g, Thhalv10016454m.g, Thhalv10017783m.g, Thhalv10019840m.g, Thhalv10027020m.g, Thhalv10004321m.g, Thhalv10014837m.g, Thhalv10005880m.g, Thhalv10005794m.g, Thhalv10013910m.g, Thhalv10016398m.g,
Thhalv10008899m.g, Thhalv10027572m.g, Thhalv10014755m.g, Thhalv10012866m.g, Thhalv10015909m.g, Thhalv10005718m.g, Thhalv10000270m.g, Thhalv10013569m.g, Thhalv10011571m.g, Thhalv10024312m.g, Thhalv10017859m.g, Thhalv10028782m.g, Thhalv10028044m.g, Thhalv10015434m.g, Thhalv10010148m.g, Thhalv10004496m.g, Thhalv10006570m.g, Thhalv10016264m.g, Thhalv10012600m.g, Thhalv10018375m.g, Thhalv10001198m.g, Thhalv10029025m.g, Thhalv10021648m.g, Thhalv10011490m.g, Thhalv10020476m.g,
Thhalv10006048m.g, Thhalv10006216m.g, Thhalv10009118m.g, Thhalv10009033m.g, Thhalv10028744m.g, Thhalv10026260m.g, Thhalv10004012m.g, Thhalv10021184m.g, Thhalv10017083m.g, Thhalv10023614m.g, Thhalv10010367m.g, Thhalv10003355m.g, Thhalv10011415m.g, Thhalv10006947m.g, Thhalv10005821m.g, Thhalv10014941m.g, Thhalv10021010m.g, Thhalv10012942m.g, Thhalv10002598m.g, Thhalv10012677m.g, Thhalv10007091m.g, Thhalv10013728m.g, Thhalv10012503m.g, Thhalv10016362m.g, Thhalv10016764m.g,
Thhalv10021632m.g, Thhalv10026630m.g, Thhalv10010498m.g, Thhalv10013124m.g, Thhalv10011537m.g, Thhalv10006601m.g, Thhalv10003727m.g, Thhalv10018536m.g, Thhalv10029450m.g, Thhalv10006645m.g, Thhalv10026034m.g, Thhalv10000338m.g, Thhalv10026563m.g, Thhalv10017282m.g, Thhalv10022572m.g, Thhalv10013362m.g, Thhalv10024489m.g, Thhalv10013671m.g, Thhalv10023397m.g, Thhalv10004678m.g, Thhalv10015861m.g, Thhalv10012609m.g, Thhalv10007966m.g, Thhalv10021323m.g, Thhalv10021026m.g,
Thhalv10016896m.g, Thhalv10008299m.g, Thhalv10008288m.g, Thhalv10016442m.g, Thhalv10019986m.g, Thhalv10008121m.g, Thhalv10019904m.g, Thhalv10002635m.g, Thhalv10021379m.g, Thhalv10012516m.g, Thhalv10004281m.g, Thhalv10026238m.g, Thhalv10011054m.g, Thhalv10008894m.g, Thhalv10016100m.g, Thhalv10008577m.g, Thhalv10012783m.g, Thhalv10007134m.g, Thhalv10003294m.g, Thhalv10010298m.g, Thhalv10013077m.g, Thhalv10025164m.g, Thhalv10000167m.g, Thhalv10014692m.g, Thhalv10004994m.g,
Thhalv10015229m.g, Thhalv10027657m.g, Thhalv10010305m.g, Thhalv10024215m.g, Thhalv10015110m.g, Thhalv10025541m.g, Thhalv10008970m.g, Thhalv10005820m.g, Thhalv10021414m.g, Thhalv10006639m.g, Thhalv10002069m.g, Thhalv10012522m.g, Thhalv10010256m.g, Thhalv10007232m.g, Thhalv10017217m.g, Thhalv10007188m.g, Thhalv10011789m.g, Thhalv10014276m.g, Thhalv10013710m.g, Thhalv10014808m.g, Thhalv10013295m.g, Thhalv10020220m.g, Thhalv10010015m.g, Thhalv10007504m.g, Thhalv10005309m.g,
Thhalv10002683m.g, Thhalv10001733m.g, Thhalv10004269m.g, Thhalv10001611m.g, Thhalv10022720m.g, Thhalv10003629m.g, Thhalv10027974m.g, Thhalv10017574m.g, Thhalv10019196m.g, Thhalv10014756m.g, Thhalv10021380m.g, Thhalv10012661m.g, Thhalv10009553m.g, Thhalv10019862m.g, Thhalv10018206m.g, Thhalv10018319m.g, Thhalv10019201m.g, Thhalv10003779m.g, Thhalv10007494m.g, Thhalv10004102m.g, Thhalv10007576m.g, Thhalv10025350m.g, Thhalv10008868m.g, Thhalv10008954m.g, Thhalv10026942m.g,
Thhalv10002520m.g, Thhalv10007711m.g, Thhalv10004582m.g, Thhalv10024845m.g, Thhalv10028823m.g, Thhalv10000365m.g, Thhalv10022652m.g, Thhalv10013588m.g, Thhalv10018211m.g, Thhalv10016414m.g, Thhalv10027219m.g, Thhalv10021419m.g, Thhalv10006747m.g, Thhalv10009970m.g, Thhalv10018398m.g, Thhalv10013326m.g, Thhalv10006052m.g, Thhalv10013043m.g, Thhalv10026645m.g, Thhalv10005239m.g, Thhalv10013206m.g, Thhalv10013654m.g, Thhalv10027193m.g, Thhalv10006450m.g, Thhalv10012598m.g,
Thhalv10006410m.g, Thhalv10023043m.g, Thhalv10013996m.g, Thhalv10017325m.g, Thhalv10009027m.g, Thhalv10020685m.g, Thhalv10006502m.g, Thhalv10017822m.g, Thhalv10009178m.g, Thhalv10004619m.g, Thhalv10022098m.g, Thhalv10011676m.g, Thhalv10020692m.g, Thhalv10026090m.g, Thhalv10002440m.g, Thhalv10004956m.g, Thhalv10020851m.g, Thhalv10001778m.g, Thhalv10015395m.g, Thhalv10012806m.g, Thhalv10015071m.g, Thhalv10005911m.g, Thhalv10018278m.g, Thhalv10021383m.g, Thhalv10004138m.g,
Thhalv10007826m.g, Thhalv10012592m.g, Thhalv10021312m.g, Thhalv10009696m.g, Thhalv10003722m.g, Thhalv10015815m.g, Thhalv10021777m.g, Thhalv10021243m.g, Thhalv10011171m.g, Thhalv10000879m.g, Thhalv10004188m.g, Thhalv10000085m.g, Thhalv10013397m.g, Thhalv10017095m.g, Thhalv10008878m.g, Thhalv10004714m.g, Thhalv10021263m.g, Thhalv10019796m.g, Thhalv10008738m.g, Thhalv10014310m.g, Thhalv10014999m.g, Thhalv10005184m.g, Thhalv10006944m.g, Thhalv10024708m.g, Thhalv10015598m.g,
Thhalv10024609m.g, Thhalv10020405m.g, Thhalv10026108m.g, Thhalv10005971m.g, Thhalv10029030m.g, Thhalv10006692m.g, Thhalv10014336m.g, Thhalv10023872m.g, Thhalv10001641m.g, Thhalv10002719m.g, Thhalv10011370m.g, Thhalv10024681m.g, Thhalv10028294m.g, Thhalv10022042m.g, Thhalv10017882m.g, Thhalv10000221m.g, Thhalv10008707m.g, Thhalv10021375m.g, Thhalv10016143m.g, Thhalv10021865m.g, Thhalv10007837m.g, Thhalv10025993m.g, Thhalv10018229m.g, Thhalv10006083m.g, Thhalv10019127m.g,
Thhalv10024425m.g, Thhalv10004765m.g, Thhalv10009644m.g, Thhalv10021482m.g, Thhalv10023584m.g, Thhalv10019976m.g, Thhalv10023296m.g, Thhalv10001971m.g, Thhalv10020073m.g, Thhalv10020597m.g, Thhalv10001807m.g, Thhalv10013700m.g, Thhalv10001415m.g, Thhalv10002595m.g, Thhalv10029271m.g, Thhalv10003396m.g, Thhalv10009934m.g, Thhalv10010075m.g, Thhalv10004693m.g, Thhalv10009325m.g, Thhalv10028700m.g, Thhalv10003796m.g, Thhalv10006564m.g, Thhalv10001277m.g, Thhalv10028370m.g,
Thhalv10027899m.g, Thhalv10015483m.g, Thhalv10016090m.g, Thhalv10021157m.g, Thhalv10012652m.g, Thhalv10004703m.g, Thhalv10001488m.g, Thhalv10010779m.g, Thhalv10006036m.g, Thhalv10000315m.g, Thhalv10024479m.g, Thhalv10008643m.g, Thhalv10011503m.g, Thhalv10024580m.g, Thhalv10000949m.g, Thhalv10026968m.g, Thhalv10012905m.g, Thhalv10019853m.g, Thhalv10016228m.g, Thhalv10006597m.g, Thhalv10020133m.g, Thhalv10018005m.g, Thhalv10018351m.g, Thhalv10028842m.g, Thhalv10000388m.g,
Thhalv10007193m.g, Thhalv10024032m.g, Thhalv10016654m.g, Thhalv10018312m.g, Thhalv10016049m.g, Thhalv10015215m.g, Thhalv10011294m.g, Thhalv10004346m.g, Thhalv10027504m.g, Thhalv10018942m.g, Thhalv10025407m.g, Thhalv10007614m.g, Thhalv10014140m.g, Thhalv10006579m.g, Thhalv10009686m.g, Thhalv10012308m.g, Thhalv10018391m.g, Thhalv10013104m.g, Thhalv10004509m.g, Thhalv10019863m.g, Thhalv10007582m.g, Thhalv10019106m.g, Thhalv10020815m.g, Thhalv10014223m.g, Thhalv10026036m.g,
Thhalv10022191m.g, Thhalv10014813m.g, Thhalv10001912m.g, Thhalv10008051m.g, Thhalv10020367m.g, Thhalv10020845m.g, Thhalv10023869m.g, Thhalv10005511m.g, Thhalv10008384m.g, Thhalv10017872m.g, Thhalv10023564m.g, Thhalv10018393m.g, Thhalv10011644m.g, Thhalv10011609m.g, Thhalv10005188m.g, Thhalv10010423m.g, Thhalv10014592m.g, Thhalv10015577m.g, Thhalv10004752m.g, Thhalv10004137m.g, Thhalv10019115m.g, Thhalv10009282m.g, Thhalv10022058m.g, Thhalv10007635m.g, Thhalv10005955m.g,
Thhalv10003627m.g, Thhalv10006186m.g, Thhalv10019987m.g, Thhalv10018443m.g, Thhalv10001773m.g, Thhalv10002616m.g, Thhalv10022749m.g, Thhalv10023525m.g, Thhalv10009966m.g, Thhalv10021023m.g, Thhalv10002541m.g, Thhalv10013685m.g, Thhalv10016998m.g, Thhalv10018455m.g, Thhalv10006204m.g, Thhalv10009321m.g, Thhalv10017467m.g, Thhalv10002675m.g, Thhalv10022017m.g, Thhalv10001421m.g, Thhalv10011393m.g, Thhalv10005368m.g, Thhalv10018241m.g, Thhalv10014094m.g, Thhalv10002374m.g,
Thhalv10014088m.g, Thhalv10001359m.g, Thhalv10028522m.g, Thhalv10006482m.g, Thhalv10019906m.g, Thhalv10004256m.g, Thhalv10004636m.g, Thhalv10009143m.g, Thhalv10026041m.g, Thhalv10015529m.g, Thhalv10000885m.g, Thhalv10002672m.g, Thhalv10000354m.g, Thhalv10020072m.g, Thhalv10022947m.g, Thhalv10009443m.g, Thhalv10020707m.g, Thhalv10011454m.g, Thhalv10021318m.g, Thhalv10006791m.g, Thhalv10005090m.g, Thhalv10004340m.g, Thhalv10022057m.g, Thhalv10001804m.g, Thhalv10024937m.g,
Thhalv10025322m.g, Thhalv10028025m.g, Thhalv10006695m.g, Thhalv10007444m.g, Thhalv10010119m.g, Thhalv10016495m.g, Thhalv10000627m.g, Thhalv10024865m.g, Thhalv10014021m.g, Thhalv10025845m.g, Thhalv10015550m.g, Thhalv10007716m.g, Thhalv10021563m.g, Thhalv10029466m.g, Thhalv10011650m.g, Thhalv10026969m.g, Thhalv10001294m.g, Thhalv10024634m.g, Thhalv10001527m.g, Thhalv10003720m.g, Thhalv10001927m.g, Thhalv10012809m.g, Thhalv10009096m.g, Thhalv10021284m.g, Thhalv10020474m.g,
Thhalv10004913m.g, Thhalv10008467m.g, Thhalv10018370m.g, Thhalv10024269m.g, Thhalv10003310m.g, Thhalv10010446m.g, Thhalv10002172m.g, Thhalv10003728m.g, Thhalv10003527m.g, Thhalv10008642m.g, Thhalv10009713m.g, Thhalv10013735m.g, Thhalv10008888m.g, Thhalv10020033m.g, Thhalv10003682m.g, Thhalv10028766m.g, Thhalv10012153m.g, Thhalv10008437m.g, Thhalv10009731m.g, Thhalv10001175m.g, Thhalv10026051m.g, Thhalv10009998m.g, Thhalv10012819m.g, Thhalv10016346m.g, Thhalv10014075m.g,
Thhalv10018527m.g, Thhalv10005016m.g, Thhalv10008793m.g, Thhalv10019333m.g, Thhalv10028641m.g, Thhalv10025811m.g, Thhalv10020039m.g, Thhalv10016134m.g, Thhalv10014812m.g, Thhalv10020112m.g, Thhalv10029315m.g, Thhalv10005192m.g, Thhalv10013035m.g, Thhalv10018193m.g, Thhalv10020338m.g, Thhalv10010337m.g, Thhalv10010893m.g, Thhalv10017710m.g, Thhalv10022464m.g, Thhalv10013102m.g, Thhalv10000028m.g, Thhalv10025783m.g, Thhalv10029017m.g, Thhalv10024986m.g, Thhalv10003212m.g,
Thhalv10003518m.g, Thhalv10016520m.g, Thhalv10013154m.g, Thhalv10024099m.g, Thhalv10018098m.g, Thhalv10024402m.g, Thhalv10020614m.g, Thhalv10003534m.g, Thhalv10028460m.g, Thhalv10025985m.g, Thhalv10013842m.g, Thhalv10001961m.g, Thhalv10020901m.g, Thhalv10021682m.g, Thhalv10013537m.g, Thhalv10017606m.g, Thhalv10014142m.g, Thhalv10021768m.g, Thhalv10016356m.g, Thhalv10001087m.g, Thhalv10007491m.g, Thhalv10003618m.g, Thhalv10022161m.g, Thhalv10021751m.g, Thhalv10006389m.g,
Thhalv10019600m.g, Thhalv10003863m.g, Thhalv10000058m.g, Thhalv10012636m.g, Thhalv10020178m.g, Thhalv10015675m.g, Thhalv10025344m.g, Thhalv10008219m.g, Thhalv10002543m.g, Thhalv10020956m.g, Thhalv10024270m.g, Thhalv10011877m.g, Thhalv10018817m.g, Thhalv10012502m.g, Thhalv10013967m.g, Thhalv10003808m.g, Thhalv10028757m.g, Thhalv10008278m.g, Thhalv10004995m.g, Thhalv10004442m.g, Thhalv10005259m.g, Thhalv10011161m.g, Thhalv10026976m.g, Thhalv10015844m.g, Thhalv10000909m.g,
Thhalv10002029m.g, Thhalv10005797m.g, Thhalv10018004m.g, Thhalv10024429m.g, Thhalv10020690m.g, Thhalv10022246m.g, Thhalv10003986m.g, Thhalv10002727m.g, Thhalv10008770m.g, Thhalv10005217m.g, Thhalv10021124m.g, Thhalv10023336m.g, Thhalv10014828m.g, Thhalv10010160m.g, Thhalv10003601m.g, Thhalv10025946m.g, Thhalv10027589m.g, Thhalv10022167m.g, Thhalv10002573m.g, Thhalv10018759m.g, Thhalv10026170m.g, Thhalv10017983m.g, Thhalv10028148m.g, Thhalv10004575m.g, Thhalv10020556m.g,
Thhalv10003780m.g, Thhalv10008298m.g, Thhalv10026712m.g, Thhalv10019130m.g, Thhalv10001155m.g, Thhalv10013440m.g, Thhalv10013195m.g, Thhalv10020894m.g, Thhalv10026250m.g, Thhalv10010312m.g, Thhalv10018096m.g, Thhalv10013373m.g, Thhalv10023125m.g, Thhalv10001567m.g, Thhalv10020689m.g, Thhalv10022581m.g, Thhalv10005766m.g, Thhalv10026461m.g, Thhalv10000391m.g, Thhalv10027315m.g, Thhalv10024497m.g, Thhalv10006007m.g, Thhalv10021801m.g, Thhalv10023826m.g, Thhalv10028463m.g,
Thhalv10004224m.g, Thhalv10003154m.g, Thhalv10018029m.g, Thhalv10016993m.g, Thhalv10020730m.g, Thhalv10024961m.g, Thhalv10020224m.g, Thhalv10007257m.g, Thhalv10005027m.g, Thhalv10017869m.g, Thhalv10020086m.g, Thhalv10017330m.g, Thhalv10018983m.g, Thhalv10021391m.g, Thhalv10013887m.g, Thhalv10005461m.g, Thhalv10022316m.g, Thhalv10004757m.g, Thhalv10017474m.g, Thhalv10010247m.g, Thhalv10004230m.g, Thhalv10001749m.g, Thhalv10028743m.g, Thhalv10000305m.g, Thhalv10001455m.g,
Thhalv10016626m.g, Thhalv10015965m.g, Thhalv10007219m.g, Thhalv10023098m.g, Thhalv10018483m.g, Thhalv10010411m.g, Thhalv10005828m.g, Thhalv10010235m.g, Thhalv10013155m.g, Thhalv10010582m.g, Thhalv10005831m.g, Thhalv10010115m.g, Thhalv10018021m.g, Thhalv10007808m.g, Thhalv10009964m.g, Thhalv10004260m.g, Thhalv10013375m.g, Thhalv10015733m.g, Thhalv10021810m.g, Thhalv10015647m.g, Thhalv10011061m.g, Thhalv10003891m.g, Thhalv10006539m.g, Thhalv10020687m.g, Thhalv10017291m.g,
Thhalv10026677m.g, Thhalv10012715m.g, Thhalv10020828m.g, Thhalv10018373m.g, Thhalv10016711m.g, Thhalv10005395m.g, Thhalv10013981m.g, Thhalv10016212m.g, Thhalv10007296m.g, Thhalv10019963m.g, Thhalv10005992m.g, Thhalv10006098m.g, Thhalv10025403m.g, Thhalv10023539m.g, Thhalv10009285m.g, Thhalv10016347m.g, Thhalv10025286m.g, Thhalv10003016m.g, Thhalv10010243m.g, Thhalv10014007m.g, Thhalv10008417m.g, Thhalv10017472m.g, Thhalv10006864m.g, Thhalv10010040m.g, Thhalv10008650m.g,
Thhalv10004167m.g, Thhalv10018189m.g, Thhalv10003905m.g, Thhalv10023633m.g, Thhalv10005272m.g, Thhalv10006946m.g, Thhalv10010212m.g, Thhalv10010169m.g, Thhalv10010190m.g, Thhalv10010514m.g, Thhalv10017177m.g, Thhalv10001534m.g, Thhalv10015891m.g, Thhalv10026317m.g, Thhalv10015976m.g, Thhalv10007968m.g, Thhalv10025887m.g, Thhalv10014642m.g, Thhalv10026475m.g, Thhalv10014626m.g, Thhalv10020636m.g, Thhalv10018306m.g, Thhalv10001456m.g, Thhalv10024455m.g, Thhalv10001551m.g,
Thhalv10007025m.g, Thhalv10028095m.g, Thhalv10002135m.g, Thhalv10005960m.g, Thhalv10024527m.g, Thhalv10013469m.g, Thhalv10021487m.g, Thhalv10006612m.g, Thhalv10005445m.g, Thhalv10013940m.g, Thhalv10020485m.g, Thhalv10008846m.g, Thhalv10000180m.g, Thhalv10026065m.g, Thhalv10026095m.g, Thhalv10004692m.g, Thhalv10008395m.g, Thhalv10008513m.g, Thhalv10020633m.g, Thhalv10007861m.g, Thhalv10011316m.g, Thhalv10001774m.g, Thhalv10029081m.g, Thhalv10012374m.g, Thhalv10022551m.g,
Thhalv10021898m.g, Thhalv10015370m.g, Thhalv10017892m.g, Thhalv10019274m.g, Thhalv10011340m.g, Thhalv10020101m.g, Thhalv10014432m.g, Thhalv10001895m.g, Thhalv10024413m.g, Thhalv10007360m.g, Thhalv10013545m.g, Thhalv10023405m.g, Thhalv10018702m.g, Thhalv10004265m.g, Thhalv10014851m.g, Thhalv10025196m.g, Thhalv10013472m.g, Thhalv10008942m.g, Thhalv10002843m.g, Thhalv10000276m.g, Thhalv10015458m.g, Thhalv10014980m.g, Thhalv10019803m.g, Thhalv10021197m.g, Thhalv10018219m.g,
Thhalv10016271m.g, Thhalv10021215m.g, Thhalv10020853m.g, Thhalv10007389m.g, Thhalv10027549m.g, Thhalv10011274m.g, Thhalv10001367m.g, Thhalv10014979m.g, Thhalv10003157m.g, Thhalv10005478m.g, Thhalv10005790m.g, Thhalv10013477m.g, Thhalv10006361m.g, Thhalv10014061m.g, Thhalv10012711m.g, Thhalv10023606m.g, Thhalv10018802m.g, Thhalv10014835m.g, Thhalv10003869m.g, Thhalv10006958m.g, Thhalv10013757m.g, Thhalv10013122m.g, Thhalv10029345m.g, Thhalv10008194m.g, Thhalv10015931m.g,
Thhalv10018699m.g, Thhalv10002433m.g, Thhalv10019411m.g, Thhalv10002275m.g, Thhalv10006867m.g, Thhalv10007930m.g, Thhalv10001791m.g, Thhalv10002018m.g, Thhalv10009626m.g, Thhalv10009295m.g, Thhalv10014512m.g, Thhalv10014006m.g, Thhalv10024563m.g, Thhalv10005777m.g, Thhalv10017070m.g, Thhalv10019207m.g, Thhalv10005191m.g, Thhalv10009825m.g, Thhalv10019696m.g, Thhalv10027830m.g, Thhalv10028364m.g, Thhalv10008336m.g, Thhalv10009436m.g, Thhalv10025679m.g, Thhalv10029049m.g,
Thhalv10005448m.g, Thhalv10008055m.g, Thhalv10005369m.g, Thhalv10028170m.g, Thhalv10006838m.g, Thhalv10011215m.g, Thhalv10017027m.g, Thhalv10006665m.g, Thhalv10014523m.g, Thhalv10016982m.g, Thhalv10023246m.g, Thhalv10020559m.g, Thhalv10018132m.g, Thhalv10025220m.g, Thhalv10023776m.g, Thhalv10012466m.g, Thhalv10014876m.g, Thhalv10016407m.g, Thhalv10024482m.g, Thhalv10022493m.g, Thhalv10021164m.g, Thhalv10018756m.g, Thhalv10004401m.g, Thhalv10015320m.g, Thhalv10014829m.g,
Thhalv10029407m.g, Thhalv10020779m.g, Thhalv10005325m.g, Thhalv10010392m.g, Thhalv10014122m.g, Thhalv10011359m.g, Thhalv10022658m.g, Thhalv10027488m.g, Thhalv10027072m.g, Thhalv10019806m.g, Thhalv10016747m.g, Thhalv10022245m.g, Thhalv10025610m.g, Thhalv10027247m.g, Thhalv10016668m.g, Thhalv10021715m.g, Thhalv10013921m.g, Thhalv10026110m.g, Thhalv10003967m.g, Thhalv10013133m.g, Thhalv10011439m.g, Thhalv10017135m.g, Thhalv10010981m.g, Thhalv10019879m.g, Thhalv10018279m.g,
Thhalv10012411m.g, Thhalv10010433m.g, Thhalv10004844m.g, Thhalv10010777m.g, Thhalv10004211m.g, Thhalv10010448m.g

Regulon: Thhalv10026276m.g targets
